Pathway: Riboflavin metabolism - Terricaulis silvestris
KEGG pathway tsv00740
Organism: Terricaulis silvestris (Prokaryotes > Bacteria > Alphaproteobacteria > Terricaulis)
The steps and any description are KEGG's general ones. This genome's genes are matched to them by orthology.
Class: Metabolism > Metabolism of cofactors and vitamins

Riboflavin biosynthesis, plants and bacteria, GTP => riboflavin/FMN/FAD (module M00125, partly present)
1) GTP => 2,5-Diamino-6-(5-phospho-D-ribosylamino)pyrimidin-4(3H)-one. GTP + 4 H2O <=> Formate + 2,5-Diamino-6-(5-phospho-D-ribosylamino)pyrimidin-4(3H)-one + 2 Orthophosphate (R00425, EC 3.5.4.25). Catalysed by 3,4-dihydroxy 2-butanone 4-phosphate synthase / GTP cyclohydrolase II: ribBA_2 (DSM104635_00618), ribBA_3 (DSM104635_02138).
2) 2,5-Diamino-6-(5-phospho-D-ribosylamino)pyrimidin-4(3H)-one => 5-Amino-6-(5'-phosphoribosylamino)uracil. 2,5-Diamino-6-(5-phospho-D-ribosylamino)pyrimidin-4(3H)-one + H2O <=> 5-Amino-6-(5'-phosphoribosylamino)uracil + Ammonia (R03459, EC 3.5.4.26). Catalysed by diaminohydroxyphosphoribosylaminopyrimidine deaminase: ribD_2 (DSM104635_03356); diaminohydroxyphosphoribosylaminopyrimidine deaminase / 5-amino-6-(5-phosphoribosylamino)uracil reductase: ribD_1 (DSM104635_02140).
3) 5-Amino-6-(5'-phosphoribosylamino)uracil => 5-Amino-6-(5'-phospho-D-ribitylamino)uracil. 5-Amino-6-(5'-phospho-D-ribitylamino)uracil + NADP+ <=> 5-Amino-6-(5'-phosphoribosylamino)uracil + NADPH + H+ (R03458, EC 1.1.1.193). Catalysed by diaminohydroxyphosphoribosylaminopyrimidine deaminase / 5-amino-6-(5-phosphoribosylamino)uracil reductase: ribD_1.
4) 5-Amino-6-(5'-phospho-D-ribitylamino)uracil => 5-Amino-6-(1-D-ribitylamino)uracil. Reaction R07280. No gene is listed for this step.
5) New starting compound: D-Ribulose 5-phosphate => L-3,4-Dihydroxybutan-2-one 4-phosphate. D-Ribulose 5-phosphate <=> L-3,4-Dihydroxybutan-2-one 4-phosphate + Formate (R07281, EC 4.1.99.12). Catalysed by 3,4-dihydroxy 2-butanone 4-phosphate synthase: ribBA_1 (DSM104635_00479); 3,4-dihydroxy 2-butanone 4-phosphate synthase / GTP cyclohydrolase II: ribBA_2, ribBA_3.
6) 5-Amino-6-(1-D-ribitylamino)uracil + L-3,4-Dihydroxybutan-2-one 4-phosphate => 6,7-Dimethyl-8-(D-ribityl)lumazine. 5-Amino-6-(1-D-ribitylamino)uracil + L-3,4-Dihydroxybutan-2-one 4-phosphate <=> 6,7-Dimethyl-8-(D-ribityl)lumazine + 2 H2O + Orthophosphate (R04457, EC 2.5.1.78). Catalysed by 6,7-dimethyl-8-ribityllumazine synthase: ribH1 (DSM104635_02137).
7) 6,7-Dimethyl-8-(D-ribityl)lumazine => Riboflavin. 2 6,7-Dimethyl-8-(D-ribityl)lumazine <=> Riboflavin + 5-Amino-6-(1-D-ribitylamino)uracil (R00066, EC 2.5.1.9). Catalysed by riboflavin synthase: ribE (DSM104635_02139).
8) Riboflavin => FMN. ATP + Riboflavin <=> ADP + FMN (R00549, EC 2.7.1.26). Catalysed by riboflavin kinase / FMN adenylyltransferase: ribF (DSM104635_01281).
9) FMN => FAD. ATP + FMN <=> Diphosphate + FAD (R00161, EC 2.7.7.2). Catalysed by riboflavin kinase / FMN adenylyltransferase: ribF.

Further reactions
FMN => Riboflavin. FMN + H2O <=> Riboflavin + Orthophosphate (R00548, EC 3.1.3.2). Catalysed by acid phosphatase (class A): phoC (DSM104635_03334).
FMN => Reduced FMN. Reduced FMN + NADP+ <=> FMN + NADPH + H+ (R05706, EC 1.5.1.38). Catalysed by FMN reductase: azo1_1 (DSM104635_00491), azo1_2 (DSM104635_00608).
